Purine nucleoside salvage in Oharaeibacter diazotrophicus

Class: Purine metabolism. Proteins placed by automatic annotation (unreviewed entries).

Other members. Genes: EDD54_2757 (A0A4R6RD88)
